Phosphatidylethanolamine biosynthesis in Yeosuana aromativorans

Class: Phospholipid metabolism. Proteins placed by automatic annotation (unreviewed entries).

Sub-pathway: phosphatidylethanolamine from CDP-diacylglycerol
Step 2 of 2: phosphatidylserine decarboxylase (EC 4.1.1.65). Genes: psd (GCM10007962_21040, A0A8J3BKU4)
  a 1,2-diacyl-sn-glycero-3-phospho-L-serine + H(+) = a 1,2-diacyl-sn-glycero-3-phosphoethanolamine + CO2 [RHEA:20828]
